Cysteine biosynthesis I

Organism: Galdieria sulphuraria
Source: Plant Reactome R-GSU-1119331; GO: L-cysteine biosynthetic process (GO:0019344)

Inferred computationally, by protein orthology, from the curated rice pathway; names of forms and residue numbers follow that pathway's proteins.

Parent pathway: Amino acid biosynthesis

Steps in order:

(1) Serine O-acetyltransferase
Reaction: L-Ser + Ac-CoA -> OAcSer + CoA-SH
Location: cytosol
Enzyme or catalyst: Homologues of serine acetyltransferase protein (LOC_OS01G52260.1), L-serine O-acetyltransferase activity (EC 2.3.1.30)
Where:
  L-Ser = L-serine zwitterion
  Ac-CoA = acetyl-CoA(4-)
  OAcSer = O-acetyl-L-serine
  CoA-SH = coenzyme A(4-)
  Homologues of serine acetyltransferase protein (LOC_OS01G52260.1) = any of Gasu_48740, Gasu_43310
Next: step 2

(2) Cysteine synthase
Reaction: OAcSer + H2S -> L-Cys + CH3COO-
Location: cytosol
Enzyme or catalyst: Gasu_24750, cysteine synthase activity (EC 2.5.1.47)
Where:
  H2S = hydrosulfide
  L-Cys = L-cysteine zwitterion
  CH3COO- = acetic acid

Participating genes (3): Gasu_24750, Gasu_43310, Gasu_48740